CMP-3-deoxy-D-manno-octulosonate biosynthesis in Mesorhizobium tianshanense

Class: Nucleotide-sugar biosynthesis. Proteins placed by automatic annotation (unreviewed entries).

Sub-pathway: CMP-3-deoxy-D-manno-octulosonate from 3-deoxy-D-manno-octulosonate and CTP
Step 1 of 1: 3-deoxy-manno-octulosonate cytidylyltransferase (EC 2.7.7.38). Genes: kdsB (IQ26_04384, A0A562NKM0)
  3-deoxy-alpha-D-manno-oct-2-ulosonate + CTP = CMP-3-deoxy-beta-D-manno-octulosonate + diphosphate [RHEA:23448]
